CTP biosynthesis via salvage pathway in Candidatus Galacturonatibacter soehngenii

Class: Pyrimidine metabolism. Proteins placed by automatic annotation (unreviewed entries).

Sub-pathway: CTP from cytidine
Step 1 of 3: uridine/cytidine kinase (EC 2.7.1.48). Genes: udk (F7O84_00855, A0A7V7QNZ3)
  uridine + ATP = UMP + ADP + H(+) [RHEA:16825]
  cytidine + ATP = CMP + ADP + H(+) [RHEA:24674]
